Phenylalanine, tyrosine and tryptophan biosynthesis - Candidatus Korarchaeum cryptofilum
KEGG pathway kcr00400
Organism: Candidatus Korarchaeum cryptofilum (Prokaryotes > Archaea > Thermoproteota > Korarchaeum)
Genes are placed on KEGG's reference pathway by orthology. The organism may not use every step.
Only part of this genome's gene assignments is listed here.
Class: Metabolism > Amino acid metabolism

[Shikimate pathway, phosphoenolpyruvate + erythrose-4P => chorismate (module M00022, partly present)]
(1) Phosphoenolpyruvate + D-Erythrose 4-phosphate => 2-Dehydro-3-deoxy-D-arabino-heptonate 7-phosphate. Reaction R01826.
(2) 2-Dehydro-3-deoxy-D-arabino-heptonate 7-phosphate => 3-Dehydroquinate. Reaction R03083.
(3) 3-Dehydroquinate <=> 3-Dehydroshikimate. 3-Dehydroquinate <=> 3-Dehydroshikimate + H2O (R03084, EC 4.2.1.10). Catalysed by 3-dehydroquinate dehydratase I: Kcr_0248.
(4) 3-Dehydroshikimate <=> Shikimate. Reaction R02413.
(5) Shikimate => Shikimate 3-phosphate. ATP + Shikimate <=> ADP + Shikimate 3-phosphate (R02412, EC 2.7.1.71). Catalysed by shikimate kinase: Kcr_1089.
(6) Shikimate 3-phosphate <=> 5-O-(1-Carboxyvinyl)-3-phosphoshikimate. Phosphoenolpyruvate + Shikimate 3-phosphate <=> Orthophosphate + 5-O-(1-Carboxyvinyl)-3-phosphoshikimate (R03460, EC 2.5.1.19). Catalysed by 3-phosphoshikimate 1-carboxyvinyltransferase: Kcr_1048.
(7) 5-O-(1-Carboxyvinyl)-3-phosphoshikimate => Chorismate. 5-O-(1-Carboxyvinyl)-3-phosphoshikimate <=> Chorismate + Orthophosphate (R01714, EC 4.2.3.5). Catalysed by chorismate synthase: Kcr_0952.

[Further reactions]
Indoleglycerol phosphate <=> L-Tryptophan. L-Serine + Indoleglycerol phosphate <=> L-Tryptophan + D-Glyceraldehyde 3-phosphate + H2O (R02722, EC 4.2.1.20). Catalysed by tryptophan synthase beta chain: Kcr_1249.
Chorismate <=> Prephenate (R01715, EC 5.4.99.5). Catalysed by chorismate mutase / prephenate dehydratase: Kcr_1135.
Prephenate => Phenylpyruvate. Prephenate <=> Phenylpyruvate + H2O + CO2 (R01373, EC 4.2.1.51). Catalysed by chorismate mutase / prephenate dehydratase: Kcr_1135.
Phenylpyruvate <=> L-Phenylalanine. L-Phenylalanine + 2-Oxoglutarate <=> Phenylpyruvate + L-Glutamate (R00694, EC 2.6.1.1). Catalysed by aspartate aminotransferase: Kcr_0338, Kcr_0953.
3-(4-Hydroxyphenyl)pyruvate <=> L-Tyrosine. L-Tyrosine + 2-Oxoglutarate <=> 3-(4-Hydroxyphenyl)pyruvate + L-Glutamate (R00734, EC 2.6.1.1). Catalysed by aspartate aminotransferase: Kcr_0338, Kcr_0953.
L-Arogenate => L-Phenylalanine. L-Arogenate <=> L-Phenylalanine + H2O + CO2 (R00691, EC 4.2.1.51). Catalysed by chorismate mutase / prephenate dehydratase: Kcr_1135.
Indoleglycerol phosphate <=> Indole. Indoleglycerol phosphate <=> Indole + D-Glyceraldehyde 3-phosphate (R02340, EC 4.2.1.20). Catalysed by tryptophan synthase beta chain: Kcr_1249.
Indole => L-Tryptophan. L-Serine + Indole <=> L-Tryptophan + H2O (R00674, EC 4.2.1.20). Catalysed by tryptophan synthase beta chain: Kcr_1249.
6-Deoxy-5-ketofructose 1-phosphate + L-Aspartate 4-semialdehyde => 2-Amino-3,7-dideoxy-D-threo-hept-6-ulosonic acid. L-Aspartate 4-semialdehyde + 6-Deoxy-5-ketofructose 1-phosphate <=> 2-Amino-3,7-dideoxy-D-threo-hept-6-ulosonic acid + Hydroxypyruvaldehyde phosphate (R08568, EC 2.2.1.10). Catalysed by fructose-bisphosphate aldolase / 2-amino-3,7-dideoxy-D-threo-hept-6-ulosonate synthase: Kcr_0249.
2-Amino-3,7-dideoxy-D-threo-hept-6-ulosonic acid => 3-Dehydroquinate. 2-Amino-3,7-dideoxy-D-threo-hept-6-ulosonic acid + H2O + NAD+ <=> 3-Dehydroquinate + Ammonia + NADH + H+ (R08569, EC 1.4.1.24). Catalysed by 3-dehydroquinate synthase II: Kcr_1100.
